A KEGG organism pathway
Organism: Thermus oshimai (Prokaryotes > Bacteria > Deinococcota > Thermus)
Derived from the reference map by orthology, which does not show that the pathway is active here.

[Reaction sequence 1]
1. alpha-D-Glucose => alpha-D-Glucose 6-phosphate. ATP + alpha-D-Glucose <=> ADP + alpha-D-Glucose 6-phosphate (R01786, EC 2.7.1.2). Catalysed by glucokinase: Theos_0143.
2. alpha-D-Glucose 6-phosphate <=> D-Fructose 6-phosphate (R13199, EC 5.3.1.9). Catalysed by glucose-6-phosphate isomerase: Theos_0032.
3. D-Fructose 6-phosphate => D-Fructose 1,6-bisphosphate. ATP + D-Fructose 6-phosphate <=> ADP + D-Fructose 1,6-bisphosphate (R00756, EC 2.7.1.11). Catalysed by 6-phosphofructokinase 1: Theos_2195.
4. D-Fructose 1,6-bisphosphate <=> Glycerone phosphate + D-Glyceraldehyde 3-phosphate (R01068, EC 4.1.2.13). Catalysed by fructose 1,6-bisphosphate aldolase/phosphatase: Theos_1016; fructose-bisphosphate aldolase, class II: Theos_0264, Theos_1730, Theos_1743.
5. Glycerone phosphate <=> D-Glyceraldehyde 3-phosphate. D-Glyceraldehyde 3-phosphate <=> Glycerone phosphate (R01015, EC 5.3.1.1). Catalysed by triosephosphate isomerase (TIM): Theos_0953.
6. D-Glyceraldehyde 3-phosphate <=> 3-Phospho-D-glyceroyl phosphate. D-Glyceraldehyde 3-phosphate + Orthophosphate + NAD+ <=> 3-Phospho-D-glyceroyl phosphate + NADH + H+ (R01061, EC 1.2.1.12). Catalysed by glyceraldehyde 3-phosphate dehydrogenase (phosphorylating): Theos_0919.
7. 3-Phospho-D-glyceroyl phosphate <=> 3-Phospho-D-glycerate. ATP + 3-Phospho-D-glycerate <=> ADP + 3-Phospho-D-glyceroyl phosphate (R01512, EC 2.7.2.3). Catalysed by phosphoglycerate kinase: Theos_0920.
8. 3-Phospho-D-glycerate <=> 2-Phospho-D-glycerate. 2-Phospho-D-glycerate <=> 3-Phospho-D-glycerate (R01518, EC 5.4.2.11, 5.4.2.12). Catalysed by 2,3-bisphosphoglycerate-dependent phosphoglycerate mutase: Theos_1974, Theos_2314; 2,3-bisphosphoglycerate-independent phosphoglycerate mutase: Theos_1756.
9. 2-Phospho-D-glycerate <=> Phosphoenolpyruvate. 2-Phospho-D-glycerate <=> Phosphoenolpyruvate + H2O (R00658, EC 4.2.1.11). Catalysed by enolase 1/2/3: Theos_0003.
10. Phosphoenolpyruvate => Pyruvate. ATP + Pyruvate <=> ADP + Phosphoenolpyruvate (R00200, EC 2.7.1.40). Catalysed by pyruvate kinase: Theos_0004.

[Reaction sequence 2]
1. Oxaloacetate => Phosphoenolpyruvate. ATP + Oxaloacetate <=> ADP + Phosphoenolpyruvate + CO2 (R00341, EC 4.1.1.49). Catalysed by phosphoenolpyruvate carboxykinase (ATP): Theos_0033.
2. Phosphoenolpyruvate <=> 2-Phospho-D-glycerate. Reaction R00658 (Theos_0003), as in step 9 of reaction sequence 1.
3. 2-Phospho-D-glycerate <=> 3-Phospho-D-glycerate. Reaction R01518 (Theos_1974, Theos_2314, Theos_1756), as in step 8 of reaction sequence 1.
4. 3-Phospho-D-glycerate <=> 3-Phospho-D-glyceroyl phosphate. Reaction R01512 (Theos_0920), as in step 7 of reaction sequence 1.
5. 3-Phospho-D-glyceroyl phosphate <=> D-Glyceraldehyde 3-phosphate. Reaction R01061 (Theos_0919), as in step 6 of reaction sequence 1.
6. D-Glyceraldehyde 3-phosphate <=> Glycerone phosphate. Reaction R01015 (Theos_0953), as in step 5 of reaction sequence 1.
7. Glycerone phosphate + D-Glyceraldehyde 3-phosphate <=> D-Fructose 1,6-bisphosphate. Reaction R01068 (Theos_1016, Theos_0264, Theos_1730, Theos_1743), as in step 4 of reaction sequence 1.
8. D-Fructose 1,6-bisphosphate => D-Fructose 6-phosphate. D-Fructose 1,6-bisphosphate + H2O <=> D-Fructose 6-phosphate + Orthophosphate (R00762, EC 3.1.3.11). Catalysed by fructose 1,6-bisphosphate aldolase/phosphatase: Theos_1016; fructose-1,6-bisphosphatase II: Theos_1644, Theos_1736.

[Reaction sequence 3]
1. Pyruvate + Thiamin diphosphate => 2-(alpha-Hydroxyethyl)thiamine diphosphate. Pyruvate + Thiamin diphosphate <=> 2-(alpha-Hydroxyethyl)thiamine diphosphate + CO2 (R00014, EC 1.2.4.1). Catalysed by pyruvate dehydrogenase E1 component subunit alpha: Theos_0949; pyruvate dehydrogenase E1 component subunit beta: Theos_0948; pyruvate dehydrogenase E1 component: Theos_2159.
2. 2-(alpha-Hydroxyethyl)thiamine diphosphate + Enzyme N6-(lipoyl)lysine <=> [Dihydrolipoyllysine-residue acetyltransferase] S-acetyldihydrolipoyllysine + Thiamin diphosphate (R03270, EC 1.2.4.1). Catalysed by pyruvate dehydrogenase E1 component subunit alpha: Theos_0949; pyruvate dehydrogenase E1 component subunit beta: Theos_0948; pyruvate dehydrogenase E1 component: Theos_2159.
3. [Dihydrolipoyllysine-residue acetyltransferase] S-acetyldihydrolipoyllysine <=> Acetyl-CoA + Enzyme N6-(dihydrolipoyl)lysine. Acetyl-CoA + Enzyme N6-(dihydrolipoyl)lysine <=> CoA + [Dihydrolipoyllysine-residue acetyltransferase] S-acetyldihydrolipoyllysine (R02569, EC 2.3.1.12). Catalysed by pyruvate dehydrogenase E2 component (dihydrolipoyllysine-residue acetyltransferase): Theos_2160.
Alternative to steps 1-3: Pyruvate => Acetyl-CoA. Pyruvate + CoA + NAD+ <=> Acetyl-CoA + CO2 + NADH + H+ (R00209, EC 1.2.1.104). Catalysed by pyruvate dehydrogenase E1 component subunit alpha: Theos_0949; pyruvate dehydrogenase E1 component subunit beta: Theos_0948; pyruvate dehydrogenase E1 component: Theos_2159; dihydrolipoyl dehydrogenase: Theos_0131, Theos_2095; pyruvate dehydrogenase E2 component (dihydrolipoyllysine-residue acetyltransferase): Theos_2160. Alternatively: 2 Reduced ferredoxin + Acetyl-CoA + CO2 + 2 H+ <=> 2 Oxidized ferredoxin + Pyruvate + CoA (R01196, EC 1.2.7.1, 1.2.7.11). Catalysed by 2-oxoglutarate/2-oxoacid ferredoxin oxidoreductase subunit alpha: Theos_0011; 2-oxoglutarate/2-oxoacid ferredoxin oxidoreductase subunit beta: Theos_0010; pyruvate-ferredoxin/flavodoxin oxidoreductase: Theos_1518. Alternatively: Pyruvate + CoA + Oxidized flavodoxin <=> Acetyl-CoA + CO2 + Reduced flavodoxin (R10866, EC 1.2.8.1). Catalysed by pyruvate-ferredoxin/flavodoxin oxidoreductase: Theos_1518.
4. Enzyme N6-(dihydrolipoyl)lysine <=> Enzyme N6-(lipoyl)lysine. Enzyme N6-(dihydrolipoyl)lysine + NAD+ <=> Enzyme N6-(lipoyl)lysine + NADH + H+ (R07618, EC 1.8.1.4). Catalysed by dihydrolipoyl dehydrogenase: Theos_0131, Theos_2095.

[Further reactions]
beta-D-Glucose => beta-D-Glucose 6-phosphate. ATP + beta-D-Glucose <=> ADP + beta-D-Glucose 6-phosphate (R01600, EC 2.7.1.2). Catalysed by glucokinase: Theos_0143.
alpha-D-Glucose 6-phosphate <=> beta-D-Glucose 6-phosphate (R02739, EC 5.3.1.9). Catalysed by glucose-6-phosphate isomerase: Theos_0032.
alpha-D-Glucose 6-phosphate <=> beta-D-Fructose 6-phosphate (R02740, EC 5.3.1.9). Catalysed by glucose-6-phosphate isomerase: Theos_0032.
Pyruvate <=> Phosphoenolpyruvate. ATP + Pyruvate + H2O <=> AMP + Phosphoenolpyruvate + Orthophosphate (R00199, EC 2.7.9.2). Catalysed by pyruvate, water dikinase: Theos_0371.
Pyruvate <=> Phosphoenolpyruvate. ATP + Pyruvate + Orthophosphate <=> AMP + Phosphoenolpyruvate + Diphosphate (R00206, EC 2.7.9.1). Catalysed by pyruvate, orthophosphate dikinase: Theos_0160.
Acetate => Acetyl-CoA. ATP + Acetate + CoA <=> AMP + Diphosphate + Acetyl-CoA (R00235, EC 6.2.1.1). Catalysed by acetyl-CoA synthetase: Theos_0809, Theos_1268, Theos_1269, Theos_1270.
Acetaldehyde <=> Acetate. Acetaldehyde + NAD+ + H2O <=> Acetate + NADH + H+ (R00710, EC 1.2.1.3). Catalysed by aldehyde dehydrogenase (NAD+): Theos_1541.
D-Glucose 1-phosphate <=> alpha-D-Glucose 6-phosphate (R00959, EC 5.4.2.2). Catalysed by phosphoglucomutase: Theos_2164.

The pathway described above: Glycolysis / Gluconeogenesis - Thermus oshimai
KEGG pathway tos00010
Class: Metabolism > Carbohydrate metabolism

[Modules complete in this genome]
Glycolysis, core module involving three-carbon compounds (M00002)
Gluconeogenesis, oxaloacetate => fructose-6P (M00003)
Glycolysis (Embden-Meyerhof pathway), glucose => pyruvate (M00001)
Pyruvate oxidation, pyruvate => acetyl-CoA (M00307)
